5-phospho-alpha-D-ribose 1-diphosphate biosynthesis in Jiangella anatolica

Class: Metabolic intermediate biosynthesis. Proteins placed by automatic annotation (unreviewed entries).

Sub-pathway: 5-phospho-alpha-D-ribose 1-diphosphate from D-ribose 5-phosphate (route I)
Step 1 of 1: ribose-phosphate diphosphokinase (EC 2.7.6.1). Genes: prs (C1I92_05020, A0A2W2BYB1)
  D-ribose 5-phosphate + ATP = 5-phospho-alpha-D-ribose 1-diphosphate + AMP + H(+) [RHEA:15609]
